LPS lipid A biosynthesis in Pseudomonas flexibilis

Class: Bacterial outer membrane biogenesis. Proteins placed by automatic annotation (unreviewed entries).

Member: UDP-N-acetylglucosamine diphosphorylase (EC 2.7.7.23); glucosamine-1-phosphate N-acetyltransferase (EC 2.3.1.157). Genes: glmU (PT85_14555, A0A0B3BST4)
  N-acetyl-alpha-D-glucosamine 1-phosphate + UTP + H(+) = UDP-N-acetyl-alpha-D-glucosamine + diphosphate [RHEA:13509]
  alpha-D-glucosamine 1-phosphate + acetyl-CoA = N-acetyl-alpha-D-glucosamine 1-phosphate + CoA + H(+) [RHEA:13725]
Member: UDP-3-O-(3-hydroxymyristoyl)glucosamine N-acyltransferase (EC 2.3.1.191). Genes: lpxD (PT85_06530, A0A0B3BMM2)
  a UDP-3-O-[(3R)-3-hydroxyacyl]-alpha-D-glucosamine + a (3R)-hydroxyacyl-[ACP] = a UDP-2-N,3-O-bis[(3R)-3-hydroxyacyl]-alpha-D-glucosamine + holo-[ACP] + H(+) [RHEA:53836]
Member: lipid-A-disaccharide synthase (EC 2.4.1.182). Genes: lpxB (PT85_06545, A0A0B3BSV5)
  a lipid X + a UDP-2-N,3-O-bis[(3R)-3-hydroxyacyl]-alpha-D-glucosamine = a lipid A disaccharide + UDP + H(+) [RHEA:67828]
